Protoheme biosynthesis in Streptomyces violaceusniger

Class: Porphyrin-containing compound metabolism. Proteins placed by automatic annotation (unreviewed entries).

Member: coproporphyrin ferrochelatase (EC 4.99.1.9). Genes: hemH (SVIO_078510, A0A4D4LFD2)
  Fe-coproporphyrin III + 2 H(+) = coproporphyrin III + Fe(2+) [RHEA:49572]
Member: hydrogen peroxide-dependent heme synthase (EC 1.3.98.5); coproporphyrinogen III oxidase (coproporphyrin-forming) (EC 1.3.3.15). Genes: chdC (SVIO_079450, A0A4D4L804)
  Fe-coproporphyrin III + 2 H2O2 + 2 H(+) = heme b + 2 CO2 + 4 H2O [RHEA:56516]
  Fe-coproporphyrin III + H2O2 + H(+) = harderoheme III + CO2 + 2 H2O [RHEA:57940]
  harderoheme III + H2O2 + H(+) = heme b + CO2 + 2 H2O [RHEA:57944]
  coproporphyrinogen III + 3 O2 = coproporphyrin III + 3 H2O2 [RHEA:43436]
